Organism: Brassica napus
Source: MapMan bin assignment (PLAZA 5.0)

Component COP1 (2):
C04p16610, A05p12680

Regulator component SPA (11):
C06p14450, A03p25580, C05p51880, C01p49140, A05p01450, C03p30510, C09p35610, C04p01640, A01p38650, A09p28110, A05p34130

MapMan bin: External stimuli response > light > red/far red light > substrate adaptor module of CUL4-DDB1 ubiquitin ligase complex
Identifier: 26.1.1.3
Parent bin: External stimuli response > light > red/far red light
Child terms with annotated genes: External stimuli response > light > red/far red light > substrate adaptor module of CUL4-DDB1 ubiquitin ligase complex > component COP1 (2); External stimuli response > light > red/far red light > substrate adaptor module of CUL4-DDB1 ubiquitin ligase complex > regulator component SPA (11)
